One subsystem of EMBL GEMs Caballeronia glebae, a genome-scale metabolic model of Caballeronia glebae: 10 reactions and 18 genes.
The model file names no subsystems; reactions are grouped by the subsystem or pathway that their identifiers have in BiGG, VMH, KEGG or MetaCyc, so a group may be only a fragment of its pathway.

- L-Alanine <-> D-Alanine in the cytosol. Alanine racemase (EC 5.1.1.1), encoded by WP_086972540.1.
- D-Alanine + FAD + H2O -> FADH2 + Ammonium + Pyruvate in the cytosol. D-Amino acid dehydrogenase (EC 1.4.99.1), encoded by WP_086966178.1 or WP_086971941.1.
- 2-Oxoglutarate + L-Alanine <-> L-Glutamate + Pyruvate in the cytosol. L-alanine transaminase (EC 2.6.1.2), encoded by WP_086964728.1 or WP_086966867.1 or WP_086967392.1 or WP_086973888.1.
- 2-Oxoglutarate + L-Aspartate <-> L-Glutamate + Oxaloacetate in the cytosol. Aspartate transaminase (EC 2.6.1.1), encoded by WP_086964728.1 or WP_086965910.1 or WP_086966684.1 or WP_086966867.1 or WP_086967392.1 or WP_086967415.1 or WP_086967802.1 or WP_086973067.1 or WP_086973888.1.
- 4-Phospho-L-aspartate + H+ + NADPH -> L-Aspartate 4-semialdehyde + NADP+ + Phosphate in the cytosol. Aspartate semialdehyde dehydrogenase  irreversible (EC 1.2.1.11), encoded by WP_086971710.1.
- L-Asparagine + H2O -> L-Aspartate + Ammonium in the periplasm. L-asparaginase (EC 3.5.1.38), encoded by WP_086966890.1.
- L-Asparagine + H2O -> L-Aspartate + Ammonium in the cytosol. L-asparaginase (EC 3.5.1.38), encoded by WP_086964859.1 or WP_086966890.1.
- L-Aspartate + ATP + L-Glutamine + H2O -> AMP + L-Asparagine + L-Glutamate + H+ + Diphosphate in the cytosol. Asparagine synthase (glutamine-hydrolysing) (EC 6.3.5.4), encoded by WP_086970137.1.
- L-Aspartate + H2O + O2 -> Hydrogen peroxide + Ammonium + Oxaloacetate in the cytosol. L-aspartate oxidase (EC 1.4.3.2), encoded by WP_086970266.1.
- L-Aspartate -> Fumarate + Ammonium in the cytosol. L-aspartase (EC 4.3.1.1), encoded by WP_086969452.1.

Subsystem: Alanine and Aspartate Metabolism